Ether lipid metabolism - Sinocyclocheilus grahami (golden-line barbel)
KEGG pathway sgh00565
Organism: Sinocyclocheilus grahami (golden-line barbel) (Eukaryotes > Animals > Fishes > Cypriniformes)
The steps and any description are KEGG's general ones. This genome's genes are matched to them by orthology.
Class: Metabolism > Lipid metabolism

[Sulfoglycolipids biosynthesis, ceramide/1-alkyl-2-acylglycerol => sulfatide/seminolipid (module M00067, complete in this genome)]
Step 1: N-Acylsphingosine => Galactosylceramide. UDP-alpha-D-galactose + N-Acylsphingosine <=> UDP + Galactosylceramide (R01500, EC 2.4.1.47). Catalysed by ceramide galactosyltransferase: ugt8 (107548345), 107591551.
Step 2: Galactosylceramide => Sulfatide. 3'-Phosphoadenylyl sulfate + Galactosylceramide <=> Adenosine 3',5'-bisphosphate + Sulfatide (R04017, EC 2.8.2.11). Catalysed by galactosylceramide sulfotransferase: 107567216, gal3st1b (107568584), gal3st1a (107599647).
Step 3: New starting compound: 1-Alkyl-2-acylglycerol => Galactosyl-1-alkyl-2-acylglycerol. 1-Alkyl-2-acylglycerol + UDP-alpha-D-galactose <=> Galactosyl-1-alkyl-2-acylglycerol + UDP (R10804, EC 2.4.1.47). Catalysed by ceramide galactosyltransferase: ugt8, 107591551.
Step 4: Galactosyl-1-alkyl-2-acylglycerol => Seminolipid. 3'-Phosphoadenylyl sulfate + Galactosyl-1-alkyl-2-acylglycerol <=> Adenosine 3',5'-bisphosphate + Seminolipid (R10805, EC 2.8.2.11). Catalysed by galactosylceramide sulfotransferase: 107567216, gal3st1b, gal3st1a.

[Further reactions]
  1-(1-Alkenyl)-sn-glycero-3-phosphocholine => sn-Glycero-3-phosphocholine. 1-(1-Alkenyl)-sn-glycero-3-phosphocholine + H2O <=> Aldehyde + sn-Glycero-3-phosphocholine (R02745, EC 3.3.2.2). Catalysed by alkenylglycerophosphocholine hydrolase: 107560751, 107567558.
  sn-Glycero-3-phosphoethanolamine => 1-(1-Alkenyl)-sn-glycero-3-phosphoethanolamine. 1-(1-Alkenyl)-sn-glycero-3-phosphoethanolamine + H2O <=> Aldehyde + sn-Glycero-3-phosphoethanolamine (R03415, EC 3.3.2.2). Catalysed by alkenylglycerophosphocholine hydrolase: 107560751, 107567558.
  1-(1-Alkenyl)-sn-glycero-3-phosphoethanolamine => O-1-Alk-1-enyl-2-acyl-sn-glycero-3-phosphoethanolamine. Acyl-CoA + 1-(1-Alkenyl)-sn-glycero-3-phosphoethanolamine <=> CoA + O-1-Alk-1-enyl-2-acyl-sn-glycero-3-phosphoethanolamine (R04413, EC 2.3.1.121). Catalysed by lysophospholipid acyltransferase: lpcat4 (107574180).
  O-1-Alk-1-enyl-2-acyl-sn-glycero-3-phosphoethanolamine => 1-(1-Alkenyl)-sn-glycero-3-phosphoethanolamine. O-1-Alk-1-enyl-2-acyl-sn-glycero-3-phosphoethanolamine + H2O <=> 1-(1-Alkenyl)-sn-glycero-3-phosphoethanolamine + Carboxylate (R07379, EC 3.1.1.4). Catalysed by secretory phospholipase A2: 107550943, 107550944, 107551354, 107554411, 107554412, 107557937, pla2g12a (107564125), pla2g12b (107564523), 107564700, 107568924, 107582608, 107588994, 107592754; phospholipase B1, membrane-associated: 107583542, 107583717; cytosolic phospholipase A2: 107553138, 107553151, 107553182, 107563421, 107563437, 107563438, 107583642, 107583702, 107589895, 107591457, 107591493, 107594671, pla2g4ab (107599091), pla2g4c (107599554); calcium-independent phospholipase A2: 107559554, 107602675; HRAS-like suppressor 3: 107550865, 107550891, 107577580, 107601479, 107601481.
  1-(1-Alkenyl)-sn-glycero-3-phosphoethanolamine => 1-(1-Alkenyl)-sn-glycerol. 1-(1-Alkenyl)-sn-glycero-3-phosphoethanolamine + H2O <=> 1-(1-Alkenyl)-sn-glycerol + Ethanolamine phosphate (R07380, EC 3.1.4.-). Catalysed by ectonucleotide pyrophosphatase/phosphodiesterase family member 6: enpp6 (107556833), 107589135.
  1-(1-Alkenyl)-sn-glycero-3-phosphoethanolamine => 1-(1-Alkenyl)-sn-glycero-3-phosphate. 1-(1-Alkenyl)-sn-glycero-3-phosphoethanolamine + H2O <=> 1-(1-Alkenyl)-sn-glycero-3-phosphate + Ethanolamine (R07388, EC 3.1.4.39). Catalysed by ectonucleotide pyrophosphatase/phosphodiesterase family member 2: 107572588, 107574012, 107574906; lysophospholipase D: 107554273, gdpd3b (107562001), 107568335, 107582593, gdpd3a (107590565).
  O-1-Alk-1-enyl-2-acyl-sn-glycero-3-phosphoethanolamine <=> 1-Alkenyl-2-acylglycerol. O-1-Alk-1-enyl-2-acyl-sn-glycero-3-phosphoethanolamine + CMP <=> 1-Alkenyl-2-acylglycerol + CDP-ethanolamine (R07384, EC 2.7.8.1). Catalysed by ethanolaminephosphotransferase: 107549067, selenoi (107571075); choline/ethanolamine phosphotransferase: 107557199, cept1b (107572554), 107598985.
  O-1-Alk-1-enyl-2-acyl-sn-glycero-3-phosphoethanolamine => 2-Acyl-1-(1-alkenyl)-sn-glycero-3-phosphate. O-1-Alk-1-enyl-2-acyl-sn-glycero-3-phosphoethanolamine + H2O <=> 2-Acyl-1-(1-alkenyl)-sn-glycero-3-phosphate + Ethanolamine (R07385, EC 3.1.4.4). Catalysed by phospholipase D1/2: 107550602, 107586035, pld1b (107586751), 107590246, 107596108, 107599219, 107600399; phospholipase D3/4: 107560172, pld3 (107575394), 107577468, 107602093.
  1-Alkyl-2-acetyl-sn-glycerol => 2-Acetyl-1-alkyl-sn-glycero-3-phosphocholine. CDP-choline + 1-Alkyl-2-acetyl-sn-glycerol <=> CMP + 2-Acetyl-1-alkyl-sn-glycero-3-phosphocholine (R04321, EC 2.7.8.2). Catalysed by diacylglycerol cholinephosphotransferase: 107588513, chpt1 (107590206); choline/ethanolamine phosphotransferase: 107557199, cept1b, 107598985.
  2-Acetyl-1-alkyl-sn-glycero-3-phosphocholine => 1-Organyl-2-lyso-sn-glycero-3-phosphocholine. 2-Acetyl-1-alkyl-sn-glycero-3-phosphocholine + H2O <=> 1-Organyl-2-lyso-sn-glycero-3-phosphocholine + Acetate (R04452, EC 3.1.1.47). Catalysed by platelet-activating factor acetylhydrolase: 107553483, pla2g7 (107601536); platelet-activating factor acetylhydrolase IB subunit alpha: pafah1b1b (107581938), 107585584, 107587218, 107592620; platelet-activating factor acetylhydrolase IB subunit beta/gamma: pafah1b2 (107557648), pafah1b3 (107579312), 107596188, 107599209.
  1-Organyl-2-lyso-sn-glycero-3-phosphocholine => 2-Acetyl-1-alkyl-sn-glycero-3-phosphocholine. Acetyl-CoA + 1-Organyl-2-lyso-sn-glycero-3-phosphocholine <=> CoA + 2-Acetyl-1-alkyl-sn-glycero-3-phosphocholine (R03437, EC 2.3.1.67). Catalysed by lysophosphatidylcholine acyltransferase / lyso-PAF acetyltransferase: 107548918, 107558632, 107563471, 107564669, lpcat1 (107584290), lpcat1 (107595607); lysophospholipid acyltransferase: lpcat4.
  1-Organyl-2-lyso-sn-glycero-3-phosphocholine => 1-Radyl-2-acyl-sn-glycero-3-phosphocholine. Acyl-CoA + 1-Organyl-2-lyso-sn-glycero-3-phosphocholine <=> CoA + 1-Radyl-2-acyl-sn-glycero-3-phosphocholine (R03438, EC 2.3.1.23). Catalysed by lysophosphatidylcholine acyltransferase / lyso-PAF acetyltransferase: 107548918, 107558632, 107563471, 107564669, lpcat1.
  1-Radyl-2-acyl-sn-glycero-3-phosphocholine => 1-Organyl-2-lyso-sn-glycero-3-phosphocholine. 1-Radyl-2-acyl-sn-glycero-3-phosphocholine + H2O <=> 1-Organyl-2-lyso-sn-glycero-3-phosphocholine + Carboxylate (R07387, EC 3.1.1.4). Catalysed by secretory phospholipase A2: 107550943, 107550944, 107551354, 107554411, 107554412, 107557937, pla2g12a, pla2g12b, 107564700, 107568924, 107582608, 107588994, 107592754; phospholipase B1, membrane-associated: 107583542, 107583717; cytosolic phospholipase A2: 107553138, 107553151, 107553182, 107563421, 107563437, 107563438, 107583642, 107583702, 107589895, 107591457, 107591493, 107594671, pla2g4ab, pla2g4c; calcium-independent phospholipase A2: 107559554, 107602675; HRAS-like suppressor 3: 107550865, 107550891, 107577580, 107601479, 107601481.
  2-Acyl-1-alkyl-sn-glycero-3-phosphate => 1-Alkyl-2-acylglycerol. 2-Acyl-1-alkyl-sn-glycero-3-phosphate + H2O <=> 1-Alkyl-2-acylglycerol + Orthophosphate (R04162, EC 3.1.3.4). Catalysed by phospholipid phosphatase: 107558288, 107562545, 107569666, plpp1 (107571112), 107573347, plpp3 (107581462), 107586402, plpp2b (107593320), 107597805, 107599313, 107600189, ppap2d (107602726).
  1-Alkyl-2-acylglycerol => 1-Alkyl-2-acylglycerophosphoethanolamine. CDP-ethanolamine + 1-Alkyl-2-acylglycerol <=> CMP + 1-Alkyl-2-acylglycerophosphoethanolamine (R06364, EC 2.7.8.1). Catalysed by ethanolaminephosphotransferase: 107549067, selenoi; choline/ethanolamine phosphotransferase: 107557199, cept1b, 107598985.
  1-Alkyl-2-acylglycerophosphoethanolamine => O-1-Alk-1-enyl-2-acyl-sn-glycero-3-phosphoethanolamine. 1-Alkyl-2-acylglycerophosphoethanolamine + 2 Ferrocytochrome b5 + Oxygen + 2 H+ <=> O-1-Alk-1-enyl-2-acyl-sn-glycero-3-phosphoethanolamine + 2 Ferricytochrome b5 + 2 H2O (R04571, EC 1.14.19.77). Catalysed by plasmanylethanolamine desaturase: peds1a (107549643), 107556313, 107583780, 107594514.
  1-Alkyl-2-acylglycerol => 1-Radyl-2-acyl-sn-glycero-3-phosphocholine. 1-Alkyl-2-acylglycerol + CDP-choline <=> 1-Radyl-2-acyl-sn-glycero-3-phosphocholine + CMP (R07389, EC 2.7.8.2). Catalysed by diacylglycerol cholinephosphotransferase: 107588513, chpt1; choline/ethanolamine phosphotransferase: 107557199, cept1b, 107598985.
  Acylglycerone phosphate => O-Alkylglycerone phosphate. Acylglycerone phosphate + Long-chain alcohol <=> O-Alkylglycerone phosphate + Long-chain acid anion (R04311, EC 2.5.1.26). Catalysed by alkyldihydroxyacetonephosphate synthase: agps (107600732).

[Modules complete in this genome]
  Sulfoglycolipids biosynthesis, ceramide/1-alkyl-2-acylglycerol => sulfatide/seminolipid (M00067)
